AGORA2 Herbaspirillum huttiense 1147: Sulfur metabolism
Organism: Herbaspirillum huttiense 1147
7 reactions and 12 genes.
Reactions are grouped by the subsystem they have in other AGORA2 strains.

1. Sulfate adenyltransferase, EC 2.7.7.4
   ATP + GTP + Water + sulfate → 5-adenylyl sulfate(2-) + GDP + hydrogenphosphate + Diphosphate  (cytoplasm)
   Genes: Herbaspirillum_huttiense_1147__.RAST.CDS.1622 and Herbaspirillum_huttiense_1147__.RAST.CDS.1623

2. AMP,sulfite:(FAD) oxidoreductase, EC 1.8.99.2
   AMP + Flavin adenine dinucleotide oxidized + 2 proton + Sulfite ⇌ 5-adenylyl sulfate(2-) + Flavin adenine dinucleotide reduced  (cytoplasm)
   Genes: Herbaspirillum_huttiense_1147__.RAST.CDS.538 and Herbaspirillum_huttiense_1147__.RAST.CDS.537

3. sulfite reductase (NADPH2), EC 1.8.2.2
   3 Water + Hydrogen sulfide + 3 Nicotinamide adenine dinucleotide phosphate ⇌ 5 proton + 3 Nicotinamide adenine dinucleotide phosphate - reduced + Sulfite  (cytoplasm)
   Genes: Herbaspirillum_huttiense_1147__.RAST.CDS.1619 and unknown gene

4. Taurine dioxygenase, EC 1.14.11.17
   2-Oxoglutarate + O2 + Taurine → Aminoacetaldehyde + Carbon dioxide + proton + Sulfite + Succinate  (cytoplasm)
   Genes: Herbaspirillum_huttiense_1147__.RAST.CDS.490

5. FMN-dependent monooxygenase taurine
   Reduced FMN + O2 + Taurine → Aminoacetaldehyde + FMN + Water + proton + Sulfite  (cytoplasm)
   Genes: Herbaspirillum_huttiense_1147__.RAST.CDS.2359 or Herbaspirillum_huttiense_1147__.RAST.CDS.1362 or Herbaspirillum_huttiense_1147__.RAST.CDS.5108

6. AMP,sulfite:thioredoxin-disulfide oxidoreductase(adenosine-5-phosphosulfate-forming), EC 1.8.4.10
   Water + Phosphoadenosine phosphosulfate + Reduced thioredoxin → AMP + 2 proton + hydrogenphosphate + Sulfite + Oxidized thioredoxin  (cytoplasm)
   Genes: Herbaspirillum_huttiense_1147__.RAST.CDS.1621 and Herbaspirillum_huttiense_1147__.RAST.CDS.1621

7. Thioredoxin reductase (EC 1.8.1.9)
   proton + Nicotinamide adenine dinucleotide phosphate - reduced + Oxidized thioredoxin ⇌ Nicotinamide adenine dinucleotide phosphate + Reduced thioredoxin  (cytoplasm)
   Genes: Herbaspirillum_huttiense_1147__.RAST.CDS.1386 or Herbaspirillum_huttiense_1147__.RAST.CDS.1093

Genes: Herbaspirillum_huttiense_1147__.RAST.CDS.538, Herbaspirillum_huttiense_1147__.RAST.CDS.537, Herbaspirillum_huttiense_1147__.RAST.CDS.1621, Herbaspirillum_huttiense_1147__.RAST.CDS.1622, Herbaspirillum_huttiense_1147__.RAST.CDS.1623, Herbaspirillum_huttiense_1147__.RAST.CDS.1619, Herbaspirillum_huttiense_1147__.RAST.CDS.490, Herbaspirillum_huttiense_1147__.RAST.CDS.2359, Herbaspirillum_huttiense_1147__.RAST.CDS.1362, Herbaspirillum_huttiense_1147__.RAST.CDS.5108, Herbaspirillum_huttiense_1147__.RAST.CDS.1386, Herbaspirillum_huttiense_1147__.RAST.CDS.1093